Cysteine and methionine metabolism - Cryobacterium sp. LW097
KEGG pathway cry00270
Organism: Cryobacterium sp. LW097 (Prokaryotes > Bacteria > Actinomycetota > Cryobacterium)
Projected from a reference pathway through KEGG orthologs, so not all of it need apply to this organism.
Class: Metabolism > Amino acid metabolism

[Methionine biosynthesis, aspartate => homoserine => methionine (module M00017, complete in this genome)]
1. L-Aspartate => 4-Phospho-L-aspartate. ATP + L-Aspartate <=> ADP + 4-Phospho-L-aspartate (R00480, EC 2.7.2.4). Catalysed by aspartate kinase: B7495_02275.
2. 4-Phospho-L-aspartate => L-Aspartate 4-semialdehyde. L-Aspartate 4-semialdehyde + Orthophosphate + NADP+ <=> 4-Phospho-L-aspartate + NADPH + H+ (R02291, EC 1.2.1.11). Catalysed by aspartate-semialdehyde dehydrogenase: B7495_02280.
3. L-Aspartate 4-semialdehyde <=> L-Homoserine. L-Homoserine + NAD+ <=> L-Aspartate 4-semialdehyde + NADH + H+ (R01773, EC 1.1.1.3). Catalysed by homoserine dehydrogenase: B7495_04005. Alternatively: L-Homoserine + NADP+ <=> L-Aspartate 4-semialdehyde + NADPH + H+ (R01775, EC 1.1.1.3). Catalysed by homoserine dehydrogenase: B7495_04005.
4. L-Homoserine <=> O-Succinyl-L-homoserine. Succinyl-CoA + L-Homoserine <=> CoA + O-Succinyl-L-homoserine (R01777, EC 2.3.1.46). Catalysed by homoserine O-acetyltransferase/O-succinyltransferase: B7495_03500.
5. O-Succinyl-L-homoserine => L-Cystathionine. O-Succinyl-L-homoserine + L-Cysteine <=> L-Cystathionine + Succinate (R03260, EC 2.5.1.48). Catalysed by cystathionine gamma-synthase: B7495_01650.
6. From the product of step 3: L-Homoserine => O-Phospho-L-homoserine. ATP + L-Homoserine <=> ADP + O-Phospho-L-homoserine (R01771, EC 2.7.1.39). Catalysed by homoserine kinase: B7495_04015.
7. O-Phospho-L-homoserine => L-Cystathionine. Reaction R13363. No gene is listed for this step.
8. L-Cystathionine => L-Homocysteine. L-Cystathionine + H2O <=> L-Homocysteine + Ammonia + Pyruvate (R01286, EC 4.4.1.13). Catalysed by cysteine-S-conjugate beta-lyase: B7495_16615.
9. L-Homocysteine => L-Methionine. 5-Methyltetrahydropteroyltri-L-glutamate + L-Homocysteine <=> Tetrahydropteroyltri-L-glutamate + L-Methionine (R04405, EC 2.1.1.14). Catalysed by 5-methyltetrahydropteroyltriglutamate--homocysteine methyltransferase: B7495_05725.

[Cysteine biosynthesis, serine => cysteine (module M00021, complete in this genome)]
1. L-Serine <=> O-Acetyl-L-serine. L-Serine + Acetyl-CoA <=> O-Acetyl-L-serine + CoA (R00586, EC 2.3.1.30). Catalysed by serine O-acetyltransferase: cysE (B7495_04040).
2. O-Acetyl-L-serine + Hydrogen sulfide => L-Cysteine. O-Acetyl-L-serine + Hydrogen sulfide <=> L-Cysteine + Acetate (R00897, EC 2.5.1.47). Catalysed by cysteine synthase: cysK (B7495_04045).

[Methionine degradation (module M00035, partly present)]
1. L-Methionine => S-Adenosyl-L-methionine. Orthophosphate + Diphosphate + S-Adenosyl-L-methionine <=> ATP + L-Methionine + H2O (R00177, EC 2.5.1.6). Catalysed by S-adenosylmethionine synthetase: B7495_09010.
2. S-Adenosyl-L-methionine => S-Adenosyl-L-homocysteine. S-Adenosyl-L-methionine + DNA cytosine <=> S-Adenosyl-L-homocysteine + 5-Methylcytosine in DNA (R04858, EC 2.1.1.37). Catalysed by DNA (cytosine-5)-methyltransferase 1: B7495_12670, B7495_17985.
3. S-Adenosyl-L-homocysteine => L-Homocysteine. Reaction R00192. No gene is listed for this step.
4. L-Serine + L-Homocysteine => L-Cystathionine. L-Serine + L-Homocysteine <=> L-Cystathionine + H2O (R01290, EC 4.2.1.22). Catalysed by cystathionine beta-synthase: B7495_01645.

[Cysteine biosynthesis, methionine => cysteine (module M00609, partly present)]
1. L-Methionine => S-Adenosyl-L-methionine. Reaction R00177 (B7495_09010), as in step 1 of module M00035.
2. S-Adenosyl-L-methionine => S-Adenosyl-L-homocysteine. Reaction R10404. No gene is listed for this step.
3. S-Adenosyl-L-homocysteine => S-Ribosyl-L-homocysteine. S-Adenosyl-L-homocysteine + H2O <=> S-Ribosyl-L-homocysteine + Adenine (R00194, EC 3.2.2.9). Catalysed by adenosylhomocysteine nucleosidase: mtnN (B7495_00145).
4. S-Ribosyl-L-homocysteine => L-Homocysteine. S-Ribosyl-L-homocysteine <=> (S)-4,5-Dihydroxypentane-2,3-dione + L-Homocysteine (R01291, EC 4.4.1.21). Catalysed by S-ribosylhomocysteine lyase: B7495_00140.
5. L-Homocysteine => L-Cystathionine. Reaction R10305. No gene is listed for this step.
6. L-Cystathionine <=> L-Cysteine. Reaction R01001. No gene is listed for this step.

[Further reactions]
  5'-Methylthioadenosine => 5-Methylthio-D-ribose. 5'-Methylthioadenosine + H2O <=> Adenine + 5-Methylthio-D-ribose (R01401, EC 3.2.2.9). Catalysed by adenosylhomocysteine nucleosidase: mtnN.
  Methanethiol => L-Methionine. O-Acetyl-L-homoserine + Methanethiol <=> L-Methionine + Acetate (R00651, EC 2.5.1.49). Catalysed by O-acetylhomoserine (thiol)-lyase: B7495_03505, B7495_11940, B7495_16620.
  5'-Methylthioadenosine => 5'-S-Methyl-5'-thioinosine. 5'-Methylthioadenosine + H2O <=> 5'-S-Methyl-5'-thioinosine + Ammonia (R09660, EC 3.5.4.31). Catalysed by 5-methylthioadenosine/S-adenosylhomocysteine deaminase: B7495_00620.
  S-Inosyl-L-homocysteine => S-Adenosyl-L-homocysteine. S-Adenosyl-L-homocysteine + H2O <=> S-Inosyl-L-homocysteine + Ammonia (R00193, EC 3.5.4.28). Catalysed by 5-methylthioadenosine/S-adenosylhomocysteine deaminase: B7495_00620.
  L-Homoserine => O-Acetyl-L-homoserine. Acetyl-CoA + L-Homoserine <=> CoA + O-Acetyl-L-homoserine (R01776, EC 2.3.1.31). Catalysed by homoserine O-acetyltransferase/O-succinyltransferase: B7495_03500.
  O-Acetyl-L-homoserine => L-Homocysteine. O-Acetyl-L-homoserine + Hydrogen sulfide <=> L-Homocysteine + Acetate (R01287, EC 2.5.1.49). Catalysed by O-acetylhomoserine (thiol)-lyase: B7495_03505, B7495_11940, B7495_16620.
  O-Acetyl-L-homoserine => L-Homocysteine. O-Acetyl-L-homoserine + Thiosulfate + Thioredoxin + H+ <=> L-Homocysteine + Sulfite + Thioredoxin disulfide + Acetate (R02026). Catalysed by cystathionine gamma-synthase: B7495_01650; O-acetylhomoserine (thiol)-lyase: B7495_03505, B7495_11940, B7495_16620.
  O-Acetyl-L-homoserine => L-Cystathionine. O-Acetyl-L-homoserine + L-Cysteine <=> L-Cystathionine + Acetate (R03217, EC 2.5.1.48). Catalysed by cystathionine gamma-synthase: B7495_01650.
  O-Succinyl-L-homoserine => 2-Oxobutanoate. O-Succinyl-L-homoserine + H2O <=> 2-Oxobutanoate + Succinate + Ammonia (R00999, EC 2.5.1.48). Catalysed by cystathionine gamma-synthase: B7495_01650.
  2-Oxobutanoate <=> (S)-2-Aminobutanoate. (S)-2-Aminobutanoate + 2-Oxoglutarate <=> 2-Oxobutanoate + L-Glutamate (R10991, EC 2.6.1.42). Catalysed by branched-chain amino acid aminotransferase: B7495_11270.
  O-Succinyl-L-homoserine => L-Homocysteine. O-Succinyl-L-homoserine + Hydrogen sulfide <=> L-Homocysteine + Succinate (R01288, EC 2.5.1.48). Catalysed by cystathionine gamma-synthase: B7495_01650.
  L-Cysteine <=> Pyruvate. L-Cysteine + H2O <=> Hydrogen sulfide + Pyruvate + Ammonia (R00782, EC 4.4.1.13). Catalysed by cysteine-S-conjugate beta-lyase: B7495_16615.
  3-Sulfino-L-alanine => 3-Sulfinylpyruvate. 3-Sulfino-L-alanine + 2-Oxoglutarate <=> 3-Sulfinylpyruvate + L-Glutamate (R02619, EC 2.6.1.1). Catalysed by aspartate aminotransferase: B7495_01425.
  Mercaptopyruvate => 3-Mercaptolactate. 3-Mercaptolactate + NAD+ <=> Mercaptopyruvate + NADH + H+ (R03104, EC 1.1.1.27). Catalysed by L-lactate dehydrogenase: B7495_09765.
  Mercaptopyruvate => Pyruvate. Mercaptopyruvate + Thioredoxin <=> Hydrogen sulfide + Pyruvate + Thioredoxin disulfide (R03105, EC 2.8.1.2). Catalysed by thiosulfate/3-mercaptopyruvate sulfurtransferase: B7495_09380, B7495_13190.
  L-Cysteine <=> Mercaptopyruvate. L-Cysteine + 2-Oxoglutarate <=> Mercaptopyruvate + Glutamate (R00896, EC 2.6.1.1). Catalysed by aspartate aminotransferase: B7495_01425.
  L-Cysteate <=> 3-Sulfopyruvate. L-Cysteate + 2-Oxoglutarate <=> 3-Sulfopyruvate + L-Glutamate (R02433, EC 2.6.1.1). Catalysed by aspartate aminotransferase: B7495_01425.
  L-Cystine => Thiocysteine. L-Cystine + H2O <=> Pyruvate + Ammonia + Thiocysteine (R02408, EC 4.4.1.13). Catalysed by cysteine-S-conjugate beta-lyase: B7495_16615.
  L-Serine => Dehydroalanine. L-Serine <=> Dehydroalanine + H2O (R00590, EC 4.3.1.17). Catalysed by L-serine dehydratase: B7495_11950.
  O-Phospho-L-serine <=> 3-Phosphonooxypyruvate. O-Phospho-L-serine + 2-Oxoglutarate <=> 3-Phosphonooxypyruvate + L-Glutamate (R04173, EC 2.6.1.52). Catalysed by phosphoserine aminotransferase: B7495_13435.
  3-Phosphonooxypyruvate <=> 3-Phospho-D-glycerate. 3-Phospho-D-glycerate + NAD+ <=> 3-Phosphonooxypyruvate + NADH + H+ (R01513, EC 1.1.1.95). Catalysed by D-3-phosphoglycerate dehydrogenase / 2-oxoglutarate reductase: B7495_11285.
  O-Phospho-L-serine => L-Cysteine. O-Phospho-L-serine + Hydrogen sulfide <=> L-Cysteine + Orthophosphate (R07274, EC 2.5.1.47). Catalysed by cysteine synthase: cysK.
  (2R)-3-Sulfolactate <=> 3-Sulfopyruvate. (2R)-3-Sulfolactate + NAD+ <=> 3-Sulfopyruvate + NADH + H+ (R07136, EC 1.1.1.37). Catalysed by malate dehydrogenase: B7495_04120.

[Modules complete in this genome]
  Cysteine biosynthesis, serine => cysteine (M00021)
  Methionine biosynthesis, aspartate => homoserine => methionine (M00017)
